Thiamine diphosphate biosynthesis in Bacillus gaemokensis

Class: Cofactor biosynthesis. Proteins placed by automatic annotation (unreviewed entries).

Sub-pathway: 4-methyl-5-(2-phosphoethyl)-thiazole from 5-(2-hydroxyethyl)-4-methylthiazole
Step 1 of 1: hydroxyethylthiazole kinase (EC 2.7.1.50). Genes: thiM (BAGA_26890, A0A073KCX7)
  5-(2-hydroxyethyl)-4-methylthiazole + ATP = 4-methyl-5-(2-phosphooxyethyl)-thiazole + ADP + H(+) [RHEA:24212]

Sub-pathway: thiamine phosphate from 4-amino-2-methyl-5-diphosphomethylpyrimidine and 4-methyl-5-(2-phosphoethyl)-thiazole
Step 1 of 1: thiamine phosphate synthase (EC 2.5.1.3). Genes: thiE (BAGA_26885, A0A073KCS3)
  2-[(2R,5Z)-2-carboxy-4-methylthiazol-5(2H)-ylidene]ethyl phosphate + 4-amino-2-methyl-5-(diphosphooxymethyl)pyrimidine + 2 H(+) = thiamine phosphate + CO2 + diphosphate [RHEA:47844]
  4-methyl-5-(2-phosphooxyethyl)-thiazole + 4-amino-2-methyl-5-(diphosphooxymethyl)pyrimidine + H(+) = thiamine phosphate + diphosphate [RHEA:22328]
  2-(2-carboxy-4-methylthiazol-5-yl)ethyl phosphate + 4-amino-2-methyl-5-(diphosphooxymethyl)pyrimidine + 2 H(+) = thiamine phosphate + CO2 + diphosphate [RHEA:47848]

Not placed at a step:
Member: glycine oxidase (EC 1.4.3.19). Genes: BAGA_27930 (A0A073KPA8)
  glycine + O2 + H2O = glyoxylate + H2O2 + NH4(+) [RHEA:11532]
Member: tRNA uracil 4-sulfurtransferase (EC 2.8.1.4). Genes: thiI (BAGA_25240, A0A073KD33)
  [ThiI sulfur-carrier protein]-S-sulfanyl-L-cysteine + a uridine in tRNA + 2 reduced [2Fe-2S]-[ferredoxin] + ATP + H(+) = [ThiI sulfur-carrier protein]-L-cysteine + a 4-thiouridine in tRNA + 2 oxidized [2Fe-2S]-[ferredoxin] + AMP + diphosphate [RHEA:24176]
  [ThiS sulfur-carrier protein]-C-terminal Gly-Gly-AMP + S-sulfanyl-L-cysteinyl-[cysteine desulfurase] + AH2 = [ThiS sulfur-carrier protein]-C-terminal-Gly-aminoethanethioate + L-cysteinyl-[cysteine desulfurase] + A + AMP + 2 H(+) [RHEA:43340]
Member: phosphomethylpyrimidine synthase (EC 4.1.99.17). Genes: thiC (BAGA_12405, A0A073KG46)
  5-amino-1-(5-phospho-beta-D-ribosyl)imidazole + S-adenosyl-L-methionine = 4-amino-2-methyl-5-(phosphooxymethyl)pyrimidine + CO + 5'-deoxyadenosine + formate + L-methionine + 3 H(+) [RHEA:24840]
Member: thiazole synthase (EC 2.8.1.10). Genes: thiG (BAGA_27940, A0A073KC94)
  [ThiS sulfur-carrier protein]-C-terminal-Gly-aminoethanethioate + 2-iminoacetate + 1-deoxy-D-xylulose 5-phosphate = [ThiS sulfur-carrier protein]-C-terminal Gly-Gly + 2-[(2R,5Z)-2-carboxy-4-methylthiazol-5(2H)-ylidene]ethyl phosphate + 2 H2O + H(+) [RHEA:26297]
Member: aminopyrimidine aminohydrolase (EC 3.5.99.2). Genes: BAGA_16225 (A0A073K679), BAGA_27905 (A0A073KPA3)
  4-amino-5-aminomethyl-2-methylpyrimidine + H2O = 4-amino-5-hydroxymethyl-2-methylpyrimidine + NH4(+) [RHEA:31799]
  thiamine + H2O = 5-(2-hydroxyethyl)-4-methylthiazole + 4-amino-5-hydroxymethyl-2-methylpyrimidine + H(+) [RHEA:17509]
